AMP biosynthesis via salvage pathway in Isobaculum melis

Class: Purine metabolism. Proteins placed by automatic annotation (unreviewed entries).

Sub-pathway: AMP from ADP
Step 1 of 1: adenylate kinase (EC 2.7.4.3). Genes: adk (SAMN04488559_10754, A0A1H9SDQ7)
  AMP + ATP = 2 ADP [RHEA:12973]

Sub-pathway: AMP from adenine
Step 1 of 1: adenine phosphoribosyltransferase (EC 2.4.2.7). Genes: apt (SAMN04488559_10561, A0A1H9RU63)
  AMP + diphosphate = 5-phospho-alpha-D-ribose 1-diphosphate + adenine [RHEA:16609]
